MapMan bin: Lipid metabolism > lipid droplet-associated activities > associated factor (OBAP)
Species: Triticum turgidum
Database: MapMan bin assignment (PLAZA 5.0)
Identifier: 5.9.7
Parent bin: Lipid metabolism > lipid droplet-associated activities

Genes assigned to this bin (6):
TRITD3Av1G181440 TRITD3Av1G185510 TRITD3Bv1G163530 TRITD3Bv1G167640 TRITD5Av1G149610 TRITD5Bv1G139940
